Riboflavin biosynthesis in Fusarium gaditjirri

Class: Cofactor biosynthesis. Proteins placed by automatic annotation (unreviewed entries).

Sub-pathway: 2-hydroxy-3-oxobutyl phosphate from D-ribulose 5-phosphate
Step 1 of 1: 3,4-dihydroxy-2-butanone-4-phosphate synthase (EC 4.1.99.12). Genes: FGADI_1806 (A0A8H4TK60)
  D-ribulose 5-phosphate = (2S)-2-hydroxy-3-oxobutyl phosphate + formate + H(+) [RHEA:18457]

Sub-pathway: riboflavin from 2-hydroxy-3-oxobutyl phosphate and 5-amino-6-(D-ribitylamino)uracil
Step 1 of 2: 6,7-dimethyl-8-ribityllumazine synthase (EC 2.5.1.78). Genes: FGADI_4276 (A0A8H4TDG0)
  (2S)-2-hydroxy-3-oxobutyl phosphate + 5-amino-6-(D-ribitylamino)uracil = 6,7-dimethyl-8-(1-D-ribityl)lumazine + phosphate + 2 H2O + H(+) [RHEA:26152]
